Pathway: Other types of O-glycan biosynthesis - Mycobacterium novum
KEGG pathway mnm00514
Organism: Mycobacterium novum (Prokaryotes > Bacteria > Actinomycetota > Mycobacterium)
The steps and any description are KEGG's general ones. This genome's genes are matched to them by orthology.
Only part of this genome's gene assignments is listed here.
Class: Metabolism > Glycan biosynthesis and metabolism

## Reactions
- Dolichyl phosphate D-mannose + [Protein]-L-serine <=> Dolichyl phosphate + G13027 (R07620, EC 2.4.1.109). Catalysed by dolichyl-phosphate-mannose-protein mannosyltransferase: pmt (MNVM_08850).
